Gut microbiome atlas model msp_1991: Drug metabolism - cytochrome P450
Organism: unclassified Lachnospiraceae (metagenomic species pangenome msp_1991)
3 reactions.
The model file names no subsystems; reactions are grouped by the subsystem or pathway that their identifiers have in BiGG, VMH, KEGG or MetaCyc, so a group may be only a fragment of its pathway.

- NADH + H+ + Aldophosphamide ⇌ NAD + Alcophosphamide in the cytosol. alcophosphamide:NAD+ oxidoreductase (EC 1.1.1.1), no gene assigned.
- NADH + H+ + 3-Carbamoyl-2-phenylpropionaldehyde → NAD + 2-Phenyl-1,3-propanediol monocarbamate in the cytosol. 2-phenyl-1,3-propanediol monocarbamate:NAD+ oxidoreductase (EC 1.1.1.1), no gene assigned.
- NADH + H+ + 5-Phenyl-1,3-oxazinane-2,4-dione → NAD + 4-Hydroxy-5-phenyltetrahydro-1,3-oxazin-2-one in the cytosol. 4-hydroxy-5-phenyltetrahydro-1,3-oxazin-2-one:NAD+ oxidoreductase (EC 1.1.1.1), no gene assigned.